Hyaluronan biosynthesis in Seriola dumerili

Class: Glycan biosynthesis. Proteins placed by automatic annotation (unreviewed entries).

Member: hyaluronan synthase (EC 2.4.1.212). Genes: ENSSDUG00000011316.1 (A0A3B4UA36)
  [hyaluronan](n) + UDP-N-acetyl-alpha-D-glucosamine = N-acetyl-beta-D-glucosaminyl-(1->4)-[hyaluronan](n) + UDP + H(+) [RHEA:20465]
  N-acetyl-beta-D-glucosaminyl-(1->4)-[hyaluronan](n) + UDP-alpha-D-glucuronate = [hyaluronan](n+1) + UDP + H(+) [RHEA:12528]
